PDCD4: predicted functional interactions
Reactome functional interaction network. Organism: Homo sapiens.

PDCD4 has a predicted functional interaction (classifier score) with PSMC5 (0.88), YWHAQ (0.88).